Glycolysis in Rossellomorea marisflavi

Class: Carbohydrate degradation. Proteins placed by automatic annotation (unreviewed entries).

Sub-pathway: D-glyceraldehyde 3-phosphate and glycerone phosphate from D-glucose
Step 2 of 4: glucose-6-phosphate isomerase (EC 5.3.1.9). Genes: pgi (AF331_17655, A0A0M0G3E9)
  alpha-D-glucose 6-phosphate = beta-D-fructose 6-phosphate [RHEA:11816]
Step 3 of 4: 6-phosphofructokinase (EC 2.7.1.11). Genes: pfkA (AF331_00820, A0A0M0GMG0)
  beta-D-fructose 6-phosphate + ATP = beta-D-fructose 1,6-bisphosphate + ADP + H(+) [RHEA:16109]

Sub-pathway: D-glyceraldehyde 3-phosphate from glycerone phosphate
Step 1 of 1: triose-phosphate isomerase (EC 5.3.1.1). Genes: tpiA (AF331_16475, A0A0J5Y4H3)
  D-glyceraldehyde 3-phosphate = dihydroxyacetone phosphate [RHEA:18585]

Sub-pathway: pyruvate from D-glyceraldehyde 3-phosphate
Step 2 of 5: phosphoglycerate kinase (EC 2.7.2.3). Genes: pgk (AF331_16470, A0A0J5W7L3)
  (2R)-3-phosphoglycerate + ATP = (2R)-3-phospho-glyceroyl phosphate + ADP [RHEA:14801]
Step 3 of 5: phosphoglycerate mutase (2,3-diphosphoglycerate-dependent) (EC 5.4.2.11); phosphoglycerate mutase (2,3-diphosphoglycerate-independent) (EC 5.4.2.12). Genes: gpmA (AF331_16625, A0A0J5S9S2), gpmI (AF331_16480, A0A0M0G1V7)
  (2R)-2-phosphoglycerate = (2R)-3-phosphoglycerate [RHEA:15901]
Step 4 of 5: phosphopyruvate hydratase (EC 4.2.1.11). Genes: eno (AF331_16485, A0A0J5TE70)
  (2R)-2-phosphoglycerate = phosphoenolpyruvate + H2O [RHEA:10164]
Step 5 of 5: pyruvate kinase (EC 2.7.1.40). Genes: AF331_00825 (A0A0M0GNX0)
  pyruvate + ATP = phosphoenolpyruvate + ADP + H(+) [RHEA:18157]
